O-Antigen nucleotide sugar biosynthesis - Salinicoccus halodurans
KEGG pathway shv00541
Organism: Salinicoccus halodurans (Prokaryotes > Bacteria > Bacilli > Salinicoccus)
Derived from the reference map by orthology, which does not show that the pathway is active here.
Class: Metabolism > Glycan biosynthesis and metabolism

UDP-L-FucNAc biosynthesis, UDP-GlcNAc => UDP-L-FucNAc (module M00923, complete in this genome):
1) UDP-N-acetyl-alpha-D-glucosamine => UDP-2-acetamido-2,6-dideoxy-beta-L-arabino-hexos-4-ulose. UDP-N-acetyl-alpha-D-glucosamine <=> UDP-2-acetamido-2,6-dideoxy-beta-L-arabino-hexos-4-ulose + H2O (R09697, EC 4.2.1.115). Catalysed by UDP-N-acetylglucosamine 4,6-dehydratase: AAT16_04050.
2) UDP-2-acetamido-2,6-dideoxy-beta-L-arabino-hexos-4-ulose <=> UDP-2-acetamido-2,6-dideoxy-beta-L-lyxo-4-hexulose (R12553, EC 1.1.1.367). Catalysed by UDP-2-acetamido-2,6-beta-L-arabino-hexul-4-ose reductase: AAT16_04055.
3) UDP-2-acetamido-2,6-dideoxy-beta-L-lyxo-4-hexulose => UDP-2-acetamido-2,6-dideoxy-beta-L-talose. UDP-2-acetamido-2,6-dideoxy-beta-L-lyxo-4-hexulose + NADPH + H+ <=> UDP-2-acetamido-2,6-dideoxy-beta-L-talose + NADP+ (R12552, EC 1.1.1.367). Catalysed by UDP-2-acetamido-2,6-beta-L-arabino-hexul-4-ose reductase: AAT16_04055.
4) UDP-2-acetamido-2,6-dideoxy-beta-L-talose <=> UDP-N-acetyl-beta-L-fucosamine (R10676, EC 5.1.3.28). Catalysed by UDP-N-acetyl-L-fucosamine synthase: AAT16_04060.

UDP-ManNAcA biosynthesis, UDP-GlcNAc => UDP-ManNAcA (module M01014, complete in this genome):
1) UDP-N-acetyl-alpha-D-glucosamine <=> UDP-N-acetyl-D-mannosamine (R00420, EC 5.1.3.14). Catalysed by UDP-N-acetylglucosamine 2-epimerase (non-hydrolysing): AAT16_11705.
2) UDP-N-acetyl-D-mannosamine => UDP-N-acetyl-D-mannosaminouronate. UDP-N-acetyl-D-mannosamine + 2 NAD+ + H2O <=> UDP-N-acetyl-D-mannosaminouronate + 2 NADH + 2 H+ (R03317, EC 1.1.1.336). Catalysed by UDP-N-acetyl-D-mannosaminuronic acid dehydrogenase: AAT16_03790.

UDP-GalNAcA biosynthesis, UDP-GlcNAc => UDP-GalNAcA (module M01036, partly present):
1) UDP-N-acetyl-alpha-D-glucosamine => UDP-N-acetyl-2-amino-2-deoxy-D-glucuronate. UDP-N-acetyl-alpha-D-glucosamine + 2 NAD+ + H2O <=> UDP-N-acetyl-2-amino-2-deoxy-D-glucuronate + 2 NADH + 2 H+ (R00421, EC 1.1.1.136). Catalysed by UDP-N-acetyl-D-glucosamine/UDP-N-acetyl-D-galactosamine dehydrogenase: AAT16_04135.
2) UDP-N-acetyl-2-amino-2-deoxy-D-glucuronate <=> UDP-N-acetyl-D-galactosaminuronic acid. Reaction R08706. No gene is listed for this step.
3) From the substrate of step 1: UDP-N-acetyl-alpha-D-glucosamine => UDP-N-acetyl-D-galactosamine. Reaction R00418. No gene is listed for this step.
4) UDP-N-acetyl-D-galactosamine => UDP-N-acetyl-D-galactosaminuronic acid. UDP-N-acetyl-D-galactosamine + 2 NAD+ + H2O <=> UDP-N-acetyl-D-galactosaminuronic acid + 2 NADH + 2 H+ (R06894, EC 1.1.1.-). Catalysed by UDP-N-acetyl-D-glucosamine/UDP-N-acetyl-D-galactosamine dehydrogenase: AAT16_04135.

Further reactions:
- UDP-N-acetyl-alpha-D-glucosamine => UDP-2-acetamido-4-dehydro-2,6-dideoxyglucose. UDP-N-acetyl-alpha-D-glucosamine <=> UDP-2-acetamido-4-dehydro-2,6-dideoxyglucose + H2O (R10266, EC 4.2.1.135). Catalysed by UDP-N-acetylglucosamine 4,6-dehydratase: AAT16_04040, AAT16_04115.
- D-glycero-beta-D-manno-Heptose 1,7-bisphosphate => D-glycero-beta-D-manno-Heptose 1-phosphate. D-glycero-beta-D-manno-Heptose 1,7-bisphosphate + H2O <=> D-glycero-beta-D-manno-Heptose 1-phosphate + Orthophosphate (R05647, EC 3.1.3.82). Catalysed by D-glycero-D-manno-heptose 1,7-bisphosphate phosphatase: AAT16_02125.
- D-glycero-alpha-D-manno-Heptose 1,7-bisphosphate => D-glycero-alpha-D-manno-Heptose 1-phosphate. D-glycero-alpha-D-manno-Heptose 1,7-bisphosphate + H2O <=> D-glycero-alpha-D-manno-Heptose 1-phosphate + Orthophosphate (R09771, EC 3.1.3.83). Catalysed by D-glycero-D-manno-heptose 1,7-bisphosphate phosphatase: AAT16_02125.
- D-Glucose 1-phosphate <=> UDP-glucose. UTP + D-Glucose 1-phosphate <=> Diphosphate + UDP-glucose (R00289, EC 2.7.7.9). Catalysed by UTP--glucose-1-phosphate uridylyltransferase: AAT16_03560.
- N-Acetyl-alpha-D-glucosamine 1-phosphate => UDP-N-acetyl-alpha-D-glucosamine. UTP + N-Acetyl-alpha-D-glucosamine 1-phosphate <=> Diphosphate + UDP-N-acetyl-alpha-D-glucosamine (R00416, EC 2.7.7.23). Catalysed by bifunctional UDP-N-acetylglucosamine pyrophosphorylase / glucosamine-1-phosphate N-acetyltransferase: glmU (AAT16_13705).

Modules complete in this genome:
- UDP-L-FucNAc biosynthesis, UDP-GlcNAc => UDP-L-FucNAc (M00923)
- UDP-ManNAcA biosynthesis, UDP-GlcNAc => UDP-ManNAcA (M01014)
